# Redox homeostasis > cytosol/mitochondrion/nucleus redox homeostasis > H-type thioredoxin

Organism: Ostreococcus lucimarinus
Source: MapMan bin assignment (Mercator4 X4, Ensembl Plants 39)

Genes assigned to this bin (1):
- OSTLU_26095 (predicted protein)

Identifier: 10.6.1
Parent bin: Redox homeostasis > cytosol/mitochondrion/nucleus redox homeostasis
